A KEGG organism pathway
Organism: Anaerobutyricum hallii (Prokaryotes > Bacteria > Clostridia > Anaerobutyricum)
The steps and any description are KEGG's general ones. This genome's genes are matched to them by orthology.

Reaction sequence 1
1) Tetrahydrofolate <=> 5,10-Methylenetetrahydrofolate. 5,10-Methylenetetrahydrofolate + Glycine + H2O <=> Tetrahydrofolate + L-Serine (R00945, EC 2.1.2.1). Catalysed by glycine hydroxymethyltransferase: EHLA_1661.
2) 5,10-Methylenetetrahydrofolate <=> 5,10-Methenyltetrahydrofolate. 5,10-Methylenetetrahydrofolate + NADP+ <=> 5,10-Methenyltetrahydrofolate + NADPH (R01220, EC 1.5.1.5). Catalysed by methylenetetrahydrofolate dehydrogenase (NADP+) / methenyltetrahydrofolate cyclohydrolase: EHLA_1669.
3) 5,10-Methenyltetrahydrofolate <=> 10-Formyltetrahydrofolate. 5,10-Methenyltetrahydrofolate + H2O <=> 10-Formyltetrahydrofolate + H+ (R01655, EC 3.5.4.9). Catalysed by methylenetetrahydrofolate dehydrogenase (NADP+) / methenyltetrahydrofolate cyclohydrolase: EHLA_1669.
4) 10-Formyltetrahydrofolate <=> Tetrahydrofolate. Tetrahydrofolate + Formate + ATP <=> ADP + Orthophosphate + 10-Formyltetrahydrofolate (R00943, EC 6.3.4.3). Catalysed by formate--tetrahydrofolate ligase: EHLA_0048.

Further reactions
5-Methyltetrahydrofolate <=> Tetrahydrofolate. 5-Methyltetrahydrofolate + L-Homocysteine <=> Tetrahydrofolate + L-Methionine (R00946, EC 2.1.1.13). Catalysed by 5-methyltetrahydrofolate--homocysteine methyltransferase: EHLA_1292; methionine synthase / methylenetetrahydrofolate reductase (NADH): EHLA_1291.
5,10-Methylenetetrahydrofolate <=> Dihydrofolate. dUMP + 5,10-Methylenetetrahydrofolate <=> Dihydrofolate + dTMP (R02101, EC 2.1.1.45). Catalysed by thymidylate synthase: EHLA_0944.
Dihydrofolate <=> Tetrahydrofolate. Tetrahydrofolate + NAD+ <=> Dihydrofolate + NADH + H+ (R00936, EC 1.5.1.3). Catalysed by dihydrofolate reductase: EHLA_0945.
Dihydrofolate <=> Tetrahydrofolate. Tetrahydrofolate + NADP+ <=> Dihydrofolate + NADPH + H+ (R00939, EC 1.5.1.3). Catalysed by dihydrofolate reductase: EHLA_0945.
5,10-Methylenetetrahydrofolate => 5-Methyltetrahydrofolate. 5-Methyltetrahydrofolate + NAD+ <=> 5,10-Methylenetetrahydrofolate + NADH + H+ (R07168, EC 1.5.1.54). Catalysed by methylenetetrahydrofolate reductase (NADH): EHLA_0251; methionine synthase / methylenetetrahydrofolate reductase (NADH): EHLA_1291.
Folinic acid => 5,10-Methenyltetrahydrofolate. ATP + Folinic acid + H+ <=> ADP + Orthophosphate + 5,10-Methenyltetrahydrofolate (R02301, EC 6.3.3.2). Catalysed by 5-formyltetrahydrofolate cyclo-ligase: EHLA_1099.
5,10-Methenyltetrahydrofolate => Tetrahydrofolate. 5'-Phosphoribosylglycinamide + 5,10-Methenyltetrahydrofolate + H2O <=> 5'-Phosphoribosyl-N-formylglycinamide + Tetrahydrofolate (R04326, EC 2.1.2.2). Catalysed by phosphoribosylglycinamide formyltransferase 1: EHLA_2105.
10-Formyltetrahydrofolate => Tetrahydrofolate. L-Methionyl-tRNA + 10-Formyltetrahydrofolate <=> Tetrahydrofolate + N-Formylmethionyl-tRNA (R03940, EC 2.1.2.9). Catalysed by methionyl-tRNA formyltransferase: EHLA_0624.
10-Formyltetrahydrofolate <=> Tetrahydrofolate. 10-Formyltetrahydrofolate + 5'-Phosphoribosylglycinamide <=> Tetrahydrofolate + 5'-Phosphoribosyl-N-formylglycinamide (R04325, EC 2.1.2.2). Catalysed by phosphoribosylglycinamide formyltransferase 1: EHLA_2105.
10-Formyltetrahydrofolate <=> Tetrahydrofolate. 10-Formyltetrahydrofolate + 1-(5'-Phosphoribosyl)-5-amino-4-imidazolecarboxamide <=> Tetrahydrofolate + 1-(5'-Phosphoribosyl)-5-formamido-4-imidazolecarboxamide (R04560, EC 2.1.2.3). Catalysed by phosphoribosylaminoimidazolecarboxamide formyltransferase / IMP cyclohydrolase: EHLA_1029.
Folate => Tetrahydrofolate. Tetrahydrofolate + 2 NAD+ <=> Folate + 2 NADH + 2 H+ (R00937, EC 1.5.1.3). Catalysed by dihydrofolate reductase: EHLA_0945.
Folate => Tetrahydrofolate. Tetrahydrofolate + 2 NADP+ <=> Folate + 2 NADPH + 2 H+ (R00940, EC 1.5.1.3). Catalysed by dihydrofolate reductase: EHLA_0945.
Folate <=> Dihydrofolate. Dihydrofolate + NAD+ <=> Folate + NADH + H+ (R02235, EC 1.5.1.3). Catalysed by dihydrofolate reductase: EHLA_0945.
Folate <=> Dihydrofolate. Dihydrofolate + NADP+ <=> Folate + NADPH + H+ (R02236, EC 1.5.1.3). Catalysed by dihydrofolate reductase: EHLA_0945.

The pathway described above: One carbon pool by folate - Anaerobutyricum hallii
KEGG pathway ehl00670
Class: Metabolism > Metabolism of cofactors and vitamins

Modules complete in this genome
C1-unit interconversion, prokaryotes (M00140)
